L-proline degradation into L-glutamate in Buttiauxella izardii

Class: Amino-acid degradation. Proteins placed by automatic annotation (unreviewed entries).

Sub-pathway: L-glutamate from L-proline
Step 2 of 2: L-glutamate gamma-semialdehyde dehydrogenase (EC 1.2.1.88); proline dehydrogenase (EC 1.5.5.2). Genes: D6029_21495 (A0A3A5JLM9)
  L-glutamate 5-semialdehyde + NAD(+) + H2O = L-glutamate + NADH + 2 H(+) [RHEA:30235]
  L-proline + a quinone = (S)-1-pyrroline-5-carboxylate + a quinol + H(+) [RHEA:23784]
